Organism: Idiomarina fontislapidosi. Proteins placed by automatic annotation (unreviewed entries).

Sub-pathway: L-alanine and anthranilate from L-kynurenine
Step 1 of 1: kynureninase (EC 3.7.1.3). Genes: kynU (CWE25_05960, A0A432Y8E7)
  L-kynurenine + H2O = anthranilate + L-alanine + H(+) [RHEA:16813]
  3-hydroxy-L-kynurenine + H2O = 3-hydroxyanthranilate + L-alanine + H(+) [RHEA:25143]

Pathway: L-kynurenine degradation (amino-acid degradation) in Idiomarina fontislapidosi.
